Protein modification > phosphorylation > protein serine/threonine phosphatase superfamily > PPP Fe-Zn-dependent phosphatase families > PP7-class phosphatase
Carica papaya, MapMan bin assignment (PLAZA 5.0)

Identifier: 18.4.25.1.6
Parent bin: Protein modification > phosphorylation > protein serine/threonine phosphatase superfamily > PPP Fe-Zn-dependent phosphatase families

Genes assigned to this bin (1):
- Cpa.g.sc6.351
